Glycerol degradation via glycerol kinase pathway in Lysinibacillus halotolerans

Class: Polyol metabolism. Proteins placed by automatic annotation (unreviewed entries).

Sub-pathway: sn-glycerol 3-phosphate from glycerol
Step 1 of 1: glycerol kinase (EC 2.7.1.30). Genes: glpK (EC501_08910, A0A3M8H9I2), glpK (EC501_08455, A0A3M8H9U8)
  glycerol + ATP = sn-glycerol 3-phosphate + ADP + H(+) [RHEA:21644]

Sub-pathway: glycerone phosphate from sn-glycerol 3-phosphate (anaerobic route)
Step 1 of 1: glycerol-3-phosphate dehydrogenase (EC 1.1.5.3). Genes: EC501_01345 (A0A3M8HH85)
  a quinone + sn-glycerol 3-phosphate = dihydroxyacetone phosphate + a quinol [RHEA:18977]
